IMP biosynthesis via de novo pathway in Celeribacter marinus

Class: Purine metabolism. Proteins placed by automatic annotation (unreviewed entries).

Sub-pathway: IMP from 5-formamido-1-(5-phospho-D-ribosyl)imidazole-4-carboxamide
Step 1 of 1: IMP cyclohydrolase (EC 3.5.4.10); phosphoribosylaminoimidazolecarboxamide formyltransferase (EC 2.1.2.3). Genes: purH (IMCC12053_1956, A0A0N9ZH42)
  IMP + H2O = 5-formamido-1-(5-phospho-D-ribosyl)imidazole-4-carboxamide [RHEA:18445]
  (6R)-10-formyltetrahydrofolate + 5-amino-1-(5-phospho-beta-D-ribosyl)imidazole-4-carboxamide = 5-formamido-1-(5-phospho-D-ribosyl)imidazole-4-carboxamide + (6S)-5,6,7,8-tetrahydrofolate [RHEA:22192]

Sub-pathway: N(1)-(5-phospho-D-ribosyl)glycinamide from 5-phospho-alpha-D-ribose 1-diphosphate
Step 1 of 2: amidophosphoribosyltransferase (EC 2.4.2.14). Genes: purF (IMCC12053_2394, A0A0N7HIW3)
  5-phospho-beta-D-ribosylamine + L-glutamate + diphosphate = 5-phospho-alpha-D-ribose 1-diphosphate + L-glutamine + H2O [RHEA:14905]
Step 2 of 2: phosphoribosylamine--glycine ligase (EC 6.3.4.13). Genes: purD (IMCC12053_2489, A0A0P0ADW7)
  5-phospho-beta-D-ribosylamine + glycine + ATP = N(1)-(5-phospho-beta-D-ribosyl)glycinamide + ADP + phosphate + H(+) [RHEA:17453]

Sub-pathway: N(2)-formyl-N(1)-(5-phospho-D-ribosyl)glycinamide from N(1)-(5-phospho-D-ribosyl)glycinamide (10-formyl THF route)
Step 1 of 1: phosphoribosylglycinamide formyltransferase 1 (EC 2.1.2.2). Genes: purN (IMCC12053_365, A0A0N9ZDI7)
  N(1)-(5-phospho-beta-D-ribosyl)glycinamide + (6R)-10-formyltetrahydrofolate = N(2)-formyl-N(1)-(5-phospho-beta-D-ribosyl)glycinamide + (6S)-5,6,7,8-tetrahydrofolate + H(+) [RHEA:15053]

Sub-pathway: 5-amino-1-(5-phospho-D-ribosyl)imidazole from N(2)-formyl-N(1)-(5-phospho-D-ribosyl)glycinamide
Step 1 of 2: phosphoribosylformylglycinamidine synthase (EC 6.3.5.3). Genes: purS (IMCC12053_2072, A0A0N9ZGD6), purL (IMCC12053_749, A0A0P0A307)
  N(2)-formyl-N(1)-(5-phospho-beta-D-ribosyl)glycinamide + L-glutamine + ATP + H2O = 2-formamido-N(1)-(5-O-phospho-beta-D-ribosyl)acetamidine + L-glutamate + ADP + phosphate + H(+) [RHEA:17129]
Step 1 of 2: phosphoribosylformylglycinamidine synthase (EC 6.3.5.3); glutaminase (EC 3.5.1.2). Genes: purQ (IMCC12053_2070, A0A0N9ZHD9)
  N(2)-formyl-N(1)-(5-phospho-beta-D-ribosyl)glycinamide + L-glutamine + ATP + H2O = 2-formamido-N(1)-(5-O-phospho-beta-D-ribosyl)acetamidine + L-glutamate + ADP + phosphate + H(+) [RHEA:17129]
  L-glutamine + H2O = L-glutamate + NH4(+) [RHEA:15889]
Step 2 of 2: phosphoribosylformylglycinamidine cyclo-ligase (EC 6.3.3.1). Genes: purM (IMCC12053_366, A0A0P0A7M0)
  2-formamido-N(1)-(5-O-phospho-beta-D-ribosyl)acetamidine + ATP = 5-amino-1-(5-phospho-beta-D-ribosyl)imidazole + ADP + phosphate + H(+) [RHEA:23032]

Sub-pathway: 5-amino-1-(5-phospho-D-ribosyl)imidazole-4-carboxylate from 5-amino-1-(5-phospho-D-ribosyl)imidazole (N5-CAIR route)
Step 1 of 2: 5-(carboxyamino)imidazole ribonucleotide synthase (EC 6.3.4.18). Genes: purK (IMCC12053_1117, A0A0P0AAV3)
  5-amino-1-(5-phospho-beta-D-ribosyl)imidazole + hydrogencarbonate + ATP = 5-carboxyamino-1-(5-phospho-D-ribosyl)imidazole + ADP + phosphate + 2 H(+) [RHEA:19317]
Step 2 of 2: 5-(carboxyamino)imidazole ribonucleotide mutase (EC 5.4.99.18). Genes: purE (IMCC12053_1116, A0A0N9ZGY4)
  5-carboxyamino-1-(5-phospho-D-ribosyl)imidazole + H(+) = 5-amino-1-(5-phospho-D-ribosyl)imidazole-4-carboxylate [RHEA:13193]

Sub-pathway: 5-amino-1-(5-phospho-D-ribosyl)imidazole-4-carboxamide from 5-amino-1-(5-phospho-D-ribosyl)imidazole-4-carboxylate
Step 1 of 2: phosphoribosylaminoimidazolesuccinocarboxamide synthase (EC 6.3.2.6). Genes: purC (IMCC12053_2073, A0A0P0A031)
  5-amino-1-(5-phospho-D-ribosyl)imidazole-4-carboxylate + L-aspartate + ATP = (2S)-2-[5-amino-1-(5-phospho-beta-D-ribosyl)imidazole-4-carboxamido]succinate + ADP + phosphate + 2 H(+) [RHEA:22628]
Step 2 of 2: adenylosuccinate lyase (EC 4.3.2.2). Genes: IMCC12053_685 (A0A0P0A996)
  N(6)-(1,2-dicarboxyethyl)-AMP = fumarate + AMP [RHEA:16853]
  (2S)-2-[5-amino-1-(5-phospho-beta-D-ribosyl)imidazole-4-carboxamido]succinate = 5-amino-1-(5-phospho-beta-D-ribosyl)imidazole-4-carboxamide + fumarate [RHEA:23920]

Sub-pathway: formate from 10-formyl-5,6,7,8-tetrahydrofolate
Step 1 of 1: formyltetrahydrofolate deformylase (EC 3.5.1.10). Genes: purU (IMCC12053_2490, A0A0N7HIX5)
  (6R)-10-formyltetrahydrofolate + H2O = (6S)-5,6,7,8-tetrahydrofolate + formate + H(+) [RHEA:19833]
